AMP biosynthesis via de novo pathway in Candidatus Electrothrix communis

Class: Purine metabolism. Proteins placed by automatic annotation (unreviewed entries).

Sub-pathway: AMP from IMP
Step 1 of 2: adenylosuccinate synthase (EC 6.3.4.4). Genes: VT98_11952 (A0A444J459)
  IMP + L-aspartate + GTP = N(6)-(1,2-dicarboxyethyl)-AMP + GDP + phosphate + 2 H(+) [RHEA:15753]
